One subsystem of EMBL GEMs Spirosoma rigui KCTC 12531, a genome-scale metabolic model of Spirosoma rigui KCTC 12531: 7 reactions and 5 genes.
The model file names no subsystems; reactions are grouped by the subsystem or pathway that their identifiers have in BiGG, VMH, KEGG or MetaCyc, so a group may be only a fragment of its pathway.

1. 4 hydroxyphenylacetate 3 monooxygenase FADH2, EC 1.14.14.9
   FADH2 + O2 + 4-Hydroxyphenylacetate -> FAD + H2O + 3-4-Dihydroxyphenylacetate  (cytosol)
   Genes: thiD

2. 3 4 dihydroxyphenylacetate 2 3 dioxygenase, EC 1.13.11.15
   O2 + 3-4-Dihydroxyphenylacetate -> H+ + 2-Hydroxy-5-carboxymethylmuconate-Semialdehyde  (cytosol)

3. 5 carboxymethyl 2 hydroxymuconate delta isomerase, EC 5.3.3.10
   5-Carboxymethyl-2-hydroxymuconate -> 5-Carboxy-2-oxohept-3-enedioate  (cytosol)
   Genes: B5M14_RS20625

4. 5 carboxy 2 oxohept 3 enedioate decarboxylation
   H+ + 5-Carboxy-2-oxohept-3-enedioate -> CO2 + 2-Hydroxyhepta-2-4-dienedioate  (cytosol)
   Genes: B5M14_RS19625

5. 2hh24dd hydratase
   H2O + 2-Hydroxyhepta-2-4-dienedioate -> 4-Hydroxy-2-ketopimelate  (cytosol)

6. 4h2kpi Lyase, EC 4.1.2.52
   4-Hydroxy-2-ketopimelate -> Pyruvate + Succinic semialdehyde  (cytosol)
   Genes: B5M14_RS18880

7. 4 hydroxyphenylacetate 3 monooxygenase nadh, EC 1.14.14.9
   H+ + NADH + O2 + 4-Hydroxyphenylacetate -> H2O + NAD+ + 3-4-Dihydroxyphenylacetate  (cytosol)
   Genes: thiD or thiM

Subsystem: 4 hydroxyphenylacetate catabolism